Glutathione biosynthesis in Pyrenophora teres f. teres 0-1

Class: Sulfur metabolism. Proteins placed by automatic annotation (unreviewed entries).

Sub-pathway: glutathione from L-cysteine and L-glutamate
Step 2 of 2: glutathione synthase (EC 6.3.2.3). Genes: PTT_15439 (E3S076)
  gamma-L-glutamyl-L-cysteine + glycine + ATP = glutathione + ADP + phosphate + H(+) [RHEA:13557]

Not placed at a step:
Other members. Genes: PTT_12856 (E3RUR6), PTT_13475 (E3RW69)
